MapMan bin: Carbohydrate metabolism > sucrose metabolism > regulation of sucrose/starch partitioning > bifunctional 6-phosphofructo-2-kinase and fructose-2,6-bisphosphatase
Species: Arabidopsis thaliana
Database: MapMan bin assignment (MapMan store resource 532)
Identifier: 3.1.5.1
Parent bin: Carbohydrate metabolism > sucrose metabolism > regulation of sucrose/starch partitioning

Genes assigned to this bin (1):
- F2KP (fructose-2,6-bisphosphatase)
